MapMan bin: Protein modification > phosphorylation > CMGC protein kinase superfamily > protein kinase (GSK)
Species: Coffea canephora
Database: MapMan bin assignment (PLAZA 5.0)
Identifier: 18.4.3.4
Parent bin: Protein modification > phosphorylation > CMGC protein kinase superfamily

Genes assigned to this bin (7):
Cc01_g21950 Cc02_g15390 Cc02_g23290 Cc02_g35580 Cc02_g37390 Cc05_g08490 Cc07_g01990
